Organism: Tarenaya hassleriana
Source: SpiderflowerCyc enzyme list, placed on PMN pathways by enzyme name (computationally predicted pathway/genome database)

Reaction steps:
1. oxaloacetate + L-glutamate <=> L-aspartate + 2-oxoglutarate (EC 2.6.1.1)
   enzyme: aspartate transaminase, encoded by LOC104811506, LOC104799079, LOC104799572, LOC104800835, LOC104824869, LOC104825267, LOC104804501, LOC104806627, LOC104806628, LOC104808487, LOC104809435
2. L-aspartate + ATP => L-aspartyl-4-phosphate + ADP (EC 2.7.2.4)
   enzyme: aspartate kinase, encoded by LOC104812709, LOC104812911, LOC104813352, LOC104825579, LOC104807352
3. L-aspartyl-4-phosphate + NADPH + H+ <=> L-aspartate 4-semialdehyde + phosphate + NADP+ (EC 1.2.1.11)
   enzyme: aspartate-semialdehyde dehydrogenase, encoded by LOC104824123, LOC104805088
4. L-aspartate 4-semialdehyde + NAD(P)H + H+ => L-homoserine + NAD(P)+ (EC 1.1.1.3)
   enzyme: homoserine dehydrogenase, encoded by LOC104812709, LOC104812911, LOC104813352, LOC104810965
5. L-homoserine + ATP => H+ + O-phospho-L-homoserine + ADP (EC 2.7.1.39)
   enzyme: homoserine kinase, encoded by LOC104807405
6. O-phospho-L-homoserine + H2O => phosphate + L-threonine (EC 4.2.3.1)
   enzyme: threonine synthase, encoded by LOC104820013
7. L-threonine => (Z)-2-aminobutenoate + H2O
   enzyme: threonine deaminase, encoded by LOC104816384, LOC104823221
8. (Z)-2-aminobutenoate => 2-iminobutanoate (spontaneous)
9. 2-iminobutanoate + H2O => 2-oxobutanoate + ammonium (EC 3.5.99.10; spontaneous)
   follows step 7
10. H+ + pyruvate + 2-oxobutanoate => (S)-2-aceto-2-hydroxybutanoate + CO2 (EC 2.2.1.6)
   no enzyme is linked to this step in the database
   follows step 7
11. H+ + (S)-2-aceto-2-hydroxybutanoate + NADPH => (R)-2,3-dihydroxy-3-methylpentanoate + NADP+ (EC 1.1.1.86)
   no enzyme is linked to this step in the database
12. (R)-2,3-dihydroxy-3-methylpentanoate => (3S)-3-methyl-2-oxopentanoate + H2O (EC 4.2.1.9)
   no enzyme is linked to this step in the database
13. L-glutamate + (3S)-3-methyl-2-oxopentanoate => L-isoleucine + 2-oxoglutarate (EC 2.6.1.42)
   no enzyme is linked to this step in the database

Genes (23): LOC104811506, LOC104799079, LOC104799572, LOC104800835, LOC104824869, LOC104825267, LOC104804501, LOC104806627, LOC104806628, LOC104808487, LOC104809435, LOC104812709, LOC104812911, LOC104813352, LOC104825579, LOC104807352, LOC104824123, LOC104805088, LOC104810965, LOC104807405, LOC104820013, LOC104816384, LOC104823221

The pathway described above is: superpathway of L-isoleucine biosynthesis I

Identifier: PWY-3001
Pathway class: L-isoleucine Biosynthesis
Sub-pathways: L-isoleucine biosynthesis I (from threonine); L-threonine biosynthesis; L-homoserine biosynthesis; L-aspartate biosynthesis
Linked pathways: oxaloacetate -> TCA cycle I (prokaryotic)
Evidence in the reference record: computational

Summary (from the reference record of this pathway):
In AraCyc: This pathway has been computationally predicted to exist in Arabidopsis thaliana and has been filtered through a preliminary screen of human curation, during which it was assessed, based on various cues found in the literature (e.g.: chemical compounds found in Arabidopsis; mention of pathway/reactions), that the pathway might be relevant in Arabidopsis. Nevertheless, its existence in Arabidopsis requires to be experimentally ascertained. Further curation will ensue to confirm the first pass of validation.
